Pathway: Notch signaling pathway - Etheostoma cragini (Arkansas darter)
KEGG pathway ecra04330
Organism: Etheostoma cragini (Arkansas darter) (Eukaryotes > Animals > Fishes > other Teleostei)
Genes are placed on KEGG's reference pathway by orthology. The organism may not use every step.
Class: Environmental Information Processing > Signal transduction

Interactions and regulation (reference wiring, genes placed by orthology):
rfng group (rfng, lfng, mfng, 117937768 [FNG]) activates and inhibits notch1a group (notch1a, notch2, notch3, 117944608 [NOTCH1]).
notch1a group activates dtx4a group (dtx4a, dtx3lb.2, dtx1, dtx3, dtx2, si:dkey-3h3.3, 117957935 [DTX]).
notch1a group is linked to rbpjb/rbpjl/117960825 [RBPSUH] via Notch intracellular domain.
rbpjb/rbpjl/117960825 [RBPSUH] induces expression of hes4 group (hes4, hes1, 117953826 [HES1], 117942697 [HES5], 117942698 [HES5], 117942700 [HES5], 117942701 [HES5], 117942703 [HES5], 117942704 [HES5], 117943453 [HES5], 117947343 [HES5], 117947348 [HES5], 117947349 [HES5]), heyl group (heyl, hey1, hey2, 117946482 [HEY]) and nrarpa.
rbpjb/rbpjl/117960825 [RBPSUH] binds snw1.
dla group (dla, dlc, dld, dlb, dll4, 117935870 [DLL]) activates notch1a group.
jag1b group (jag1b, jag2b, 117940183 [JAG1], 117936386 [JAG2]) activates and inhibits notch1a group.
adam17a activates notch1a group.
numb/numbl inhibits notch1a group.
itcha/itchb inhibits notch1a group by ubiquitination.
The complex of 117954583 [APH1] + psen1 + psenen + ncstn activates notch1a group.
The complex of crebbpa group (crebbpa, ep300a, ep300b, crebbpb, kat2b, kat2a) + zmp:0000001236/maml1/maml3 activates rbpjb/rbpjl/117960825 [RBPSUH].
dvl2/dvl1a/117954462 [DVL] inhibits notch1a group.
spen/si:ch1073-335m2.2 inhibits rbpjb/rbpjl/117960825 [RBPSUH].
The complex of hdac1/117935546 [HDAC1_2] + ctbp2l group (ctbp2l, 117951571 [CTBP], 117952028 [CTBP], 117960148 [CTBP]) inhibits rbpjb/rbpjl/117960825 [RBPSUH].
hes4/hes1/117953826 [HES1] inhibits rbpjb/rbpjl/117960825 [RBPSUH].
The complex of hdac1/117935546 [HDAC1_2] + 117944366 [GRO]/117950832 [GRO] inhibits rbpjb/rbpjl/117960825 [RBPSUH].
The complex of hdac1/117935546 [HDAC1_2] + cirsr + ncor2 inhibits rbpjb/rbpjl/117960825 [RBPSUH].
nrarpa inhibits rbpjb/rbpjl/117960825 [RBPSUH].
atxn1l group (atxn1l, zmp:0000000926, atxn1a, 117942750 [ATXN1], 117946670 [ATXN1]) inhibits rbpjb/rbpjl/117960825 [RBPSUH].

Genes:
dvl2 (117934671): segment polarity protein dishevelled [K02353]
dvl1a (117947370): segment polarity protein dishevelled [K02353]
117954462: segment polarity protein dishevelled [K02353]
117944608: Notch 1 [K02599]
notch1a (117959839): Notch 1 [K02599]
ctbp2l (117937475): C-terminal binding protein 2, like isoform X1 [K04496; EC 1.1.1.428]
117951571: C-terminal-binding protein 1 isoform X1 [K04496; EC 1.1.1.428]
117952028: C-terminal-binding protein 1 isoform X1 [K04496; EC 1.1.1.428]
117960148: uncharacterized protein LOC117960148 isoform X1 [K04496; EC 1.1.1.428]
117944366: transducin-like enhancer protein 1 isoform X1 [K04497]
117950832: transducin-like enhancer protein 1 [K04497]
crebbpa (117934766): CREB-binding protein isoform X1 [K04498; EC 2.3.1.48]
ep300a (117936554): CREB-binding protein isoform X1 [K04498; EC 2.3.1.48]
ep300b (117958044): histone acetyltransferase p300 isoform X1 [K04498; EC 2.3.1.48]
crebbpb (117958662): CREB binding protein b isoform X1 [K04498; EC 2.3.1.48]
psen1 (117935968): presenilin 1 [K04505; EC 3.4.23.-]
itcha (117943460): itchy E3 ubiquitin protein ligase a [K05632; EC 2.3.2.26]
itchb (117947062): itchy E3 ubiquitin protein ligase b isoform X1 [K05632; EC 2.3.2.26]
rfng (117937138): beta-1,3-N-acetylglucosaminyltransferase radical fringe [K05948; EC 2.4.1.222]
117937768: beta-1,3-N-acetylglucosaminyltransferase lunatic fringe-like [K05948; EC 2.4.1.222]
lfng (117958377): beta-1,3-N-acetylglucosaminyltransferase lunatic fringe [K05948; EC 2.4.1.222]
mfng (117960572): beta-1,3-N-acetylglucosaminyltransferase manic fringe [K05948; EC 2.4.1.222]
dla (117934634): delta [K06051]
117935870: delta [K06051]
dlc (117938701): delta [K06051]
dld (117947792): delta [K06051]
dlb (117955654): delta [K06051]
dll4 (117961621): delta [K06051]
117940183: jagged-1 [K06052]
jag1b (117960838): jagged-1 [K06052]
rbpjb (117934547): recombination signal binding protein for immunoglobulin kappa J region b isoform X1 [K06053]
rbpjl (117943694): recombining binding protein suppressor of hairless-like protein [K06053]
117960825: recombining binding protein suppressor of hairless-like [K06053]
hes4 (117948123): hairy-related 9 isoform X1 [K06054]
hes1 (117950939): hairy-related 6 [K06054]
117953826: transcription factor HES-1-like [K06054]
117942697: transcription factor HES-5-like [K06055]
117942698: transcription factor HES-5-like [K06055]
117942700: enhancer of split mbeta protein-like [K06055]
117942701: transcription factor HES-2-like [K06055]
117942703: transcription factor HES-2-like [K06055]
117942704: transcription factor HES-2-like [K06055]
117943453: transcription factor HES-5-like [K06055]
117947343: transcription factor HES-5-like [K06055]
117947348: transcription factor HES-5-like [K06055]
117947349: transcription factor HES-5-like [K06055]
numb (117935965): numb [K06057]
numbl (117942569): numb [K06057]
dtx4a (117934674): E3 ubiquitin-protein ligase DTX4a [K06058; EC 2.3.2.27]
dtx3lb.2 (117944003): E3 ubiquitin-protein ligase DTX3L [K06058; EC 2.3.2.27]
dtx1 (117944843): E3 ubiquitin-protein ligase DTX1 isoform X1 [K06058; EC 2.3.2.27]
si:dkey-3h3.3 (117945129): probable E3 ubiquitin-protein ligase DTX3 [K06058; EC 2.3.2.27]
dtx3 (117947786): probable E3 ubiquitin-protein ligase DTX3 isoform X1 [K06058; EC 2.3.2.27]
dtx2 (117955594): probable E3 ubiquitin-protein ligase DTX2 isoform X1 [K06058; EC 2.3.2.27]
117957935: E3 ubiquitin-protein ligase DTX1-like isoform X1 [K06058; EC 2.3.2.27]
adam17a (117936317): disintegrin and metalloproteinase domain-containing protein 17a isoform X1 [K06059; EC 3.4.24.86]
zmp:0000001236 (117941637): mastermind [K06061]
maml1 (117952125): mastermind [K06061]
maml3 (117954771): mastermind [K06061]
kat2b (117956968): histone acetyltransferase KAT2B [K06062; EC 2.3.1.48]
kat2a (117958413): histone acetyltransferase KAT2A [K06062; EC 2.3.1.48]
snw1 (117961653): SNW domain-containing protein 1 isoform X1 [K06063]
ncor2 (117944485): nuclear receptor co-repressor 2 [K06065]
cirsr (117952624): CBF1 interacting corepressor [K06066]
117935546: histone deacetylase 1 isoform X1 [K06067; EC 3.5.1.98]
hdac1 (117956802): histone deacetylase 1 [K06067; EC 3.5.1.98]
psenen (117946942): presenilin enhancer 2 [K06170]
ncstn (117953720): nicastrin [K06171]
117954583: gamma-secretase subunit APH-1 [K06172]
117946482: hairy/enhancer-of-split related with YRPW motif protein 1-like [K09091]
heyl (117956569): hairy/enhancer-of-split related with YRPW motif-like protein [K09091]
hey1 (117957074): hairy/enhancer-of-split related with YRPW motif protein 1 [K09091]
hey2 (117961299): hairy/enhancer-of-split related with YRPW motif protein 2 [K09091]
notch2 (117951081): Notch 2 [K20994]
notch3 (117957414): Notch 3 [K20995]
117936386: jagged-2 [K21635]
jag2b (117961543): jagged-2 [K21635]
117942750: ataxin-1 [K23616]
atxn1l (117944120): ataxin-1 [K23616]
117946670: ataxin-1 [K23616]
zmp:0000000926 (117947831): ataxin-1 [K23616]
atxn1a (117957284): ataxin-1 [K23616]
si:ch1073-335m2.2 (117943241): Msx2-interacting protein [K25100]
spen (117947526): Msx2-interacting protein [K25100]
nrarpa (117959523): Notch-regulated ankyrin repeat-containing protein [K26480]
